Purine and Pyrimidine Biosynthesis in Rhodopirellula sallentina SM41
Subsystem of EMBL GEMs Rhodopirellula sallentina SM41, a genome-scale metabolic model of Rhodopirellula sallentina SM41. It holds 23 reactions and 23 genes.
The model file names no subsystems; reactions are grouped by the subsystem or pathway that their identifiers have in BiGG, VMH, KEGG or MetaCyc, so a group may be only a fragment of its pathway.

1. Adenylosuccinate synthase, EC 6.3.4.4
   L-Aspartate + GTP + IMP -> N6-(1,2-Dicarboxyethyl)-AMP + GDP + 2 H+ + Phosphate  (cytosol)
   Genes: WP_008677917.1

2. Adenylsuccinate lyase, EC 4.3.2.2
   N6-(1,2-Dicarboxyethyl)-AMP <-> AMP + Fumarate  (cytosol)
   Genes: WP_044300385.1

3. Adenylosuccinate lyase, EC 4.3.2.2
   (S)-2-[5-Amino-1-(5-phospho-D-ribosyl)imidazole-4-carboxamido]succinate <-> 5-Amino-1-(5-Phospho-D-ribosyl)imidazole-4-carboxamide + Fumarate  (cytosol)
   Genes: WP_044300385.1

4. Phosphoribosylaminoimidazolecarboxamide formyltransferase, EC 2.1.2.3
   10-Formyltetrahydrofolate + 5-Amino-1-(5-Phospho-D-ribosyl)imidazole-4-carboxamide <-> 5-Formamido-1-(5-phospho-D-ribosyl)imidazole-4-carboxamide + 5,6,7,8-Tetrahydrofolate  (cytosol)
   Genes: WP_008680318.1

5. IMP cyclohydrolase, EC 3.5.4.10
   H2O + IMP <-> 5-Formamido-1-(5-phospho-D-ribosyl)imidazole-4-carboxamide  (cytosol)
   Genes: WP_008680318.1

6. Phosphoribosylglycinamide formyltransferase, EC 2.1.2.2
   10-Formyltetrahydrofolate + N1-(5-Phospho-D-ribosyl)glycinamide <-> N2-Formyl-N1-(5-phospho-D-ribosyl)glycinamide + H+ + 5,6,7,8-Tetrahydrofolate  (cytosol)
   Genes: WP_044303979.1

7. Phosphoribosylformylglycinamidine synthase, EC 6.3.5.3
   ATP + N2-Formyl-N1-(5-phospho-D-ribosyl)glycinamide + L-Glutamine + H2O -> ADP + 2-(Formamido)-N1-(5-phospho-D-ribosyl)acetamidine + L-Glutamate + H+ + Phosphate  (cytosol)
   Genes: WP_008673400.1 and WP_008685353.1

8. Phosphoribosylaminoimidazole synthase, EC 6.3.3.1
   ATP + 2-(Formamido)-N1-(5-phospho-D-ribosyl)acetamidine -> ADP + 5-amino-1-(5-phospho-D-ribosyl)imidazole + 2 H+ + Phosphate  (cytosol)
   Genes: WP_008676268.1

9. Phosphoribosylaminoimidazole carboxylase, EC 6.3.4.18
   5-amino-1-(5-phospho-D-ribosyl)imidazole + ATP + Bicarbonate -> 5-phosphoribosyl-5-carboxyaminoimidazole + ADP + H+ + Phosphate  (cytosol)
   Genes: WP_008688304.1

10. Phosphoribosylaminoimidazole carboxylase (mutase rxn), EC 5.4.99.18
   5-amino-1-(5-phospho-D-ribosyl)imidazole-4-carboxylate <-> 5-phosphoribosyl-5-carboxyaminoimidazole  (cytosol)
   Genes: WP_008688304.1 or WP_044302583.1

11. Aspartate carbamoyltransferase, EC 2.1.3.2
   L-Aspartate + Carbamoyl phosphate -> N-Carbamoyl-L-aspartate + H+ + Phosphate  (cytosol)
   Genes: WP_008682857.1 or WP_044300681.1

12. Dihydroorotase, EC 3.5.2.3
   (S)-Dihydroorotate + H2O <-> N-Carbamoyl-L-aspartate + H+  (cytosol)
   Genes: WP_008687531.1

13. CTP synthase (glutamine), EC 6.3.4.2
   ATP + L-Glutamine + H2O + UTP -> ADP + CTP + L-Glutamate + 2 H+ + Phosphate  (cytosol)
   Genes: WP_008673823.1

14. Dihydroorotic acid (menaquinone-8)
   (S)-Dihydroorotate + Menaquinone 8 -> Menaquinol 8 + Orotate  (cytosol)
   Genes: WP_008681720.1 and WP_008684321.1

15. Orotate phosphoribosyltransferase, EC 2.4.2.10
   Orotidine 5'-phosphate + Diphosphate <-> Orotate + 5-Phospho-alpha-D-ribose 1-diphosphate  (cytosol)
   Genes: WP_008683353.1

16. Glutamine phosphoribosyldiphosphate amidotransferase, EC 2.4.2.14
   L-Glutamine + H2O + 5-Phospho-alpha-D-ribose 1-diphosphate -> L-Glutamate + Diphosphate + 5-Phospho-beta-D-ribosylamine  (cytosol)
   Genes: WP_008677796.1

17. Phosphoribosylglycinamide synthase, EC 6.3.4.13
   ATP + Glycine + 5-Phospho-beta-D-ribosylamine <-> ADP + N1-(5-Phospho-D-ribosyl)glycinamide + H+ + Phosphate  (cytosol)
   Genes: WP_008676809.1

18. IMP dehydrogenase, EC 1.1.1.205
   H2O + IMP + NAD+ -> H+ + NADH + Xanthosine 5'-phosphate  (cytosol)
   Genes: WP_008689382.1

19. GMP synthase, EC 6.3.5.2
   ATP + Ammonium + Xanthosine 5'-phosphate -> AMP + GMP + 2 H+ + Diphosphate  (cytosol)
   Genes: WP_008674438.1

20. Guanylate kinase  GMPdATP, EC 2.7.4.8
   DATP + GMP <-> DADP + GDP  (cytosol)
   Genes: WP_081613944.1

21. GMP synthase, EC 6.3.5.2
   ATP + L-Glutamine + H2O + Xanthosine 5'-phosphate -> AMP + L-Glutamate + GMP + 2 H+ + Diphosphate  (cytosol)
   Genes: WP_008674438.1

22. Orotidine-5'-phosphate decarboxylase, EC 4.1.1.23
   H+ + Orotidine 5'-phosphate -> CO2 + UMP  (cytosol)
   Genes: WP_008679500.1

23. Phosphoribosylaminoimidazolesuccinocarboxamide synthase, EC 6.3.2.6
   5-amino-1-(5-phospho-D-ribosyl)imidazole-4-carboxylate + L-Aspartate + ATP -> (S)-2-[5-Amino-1-(5-phospho-D-ribosyl)imidazole-4-carboxamido]succinate + ADP + H+ + Phosphate  (cytosol)
   Genes: WP_081613871.1

Genes: WP_044300385.1, WP_008677917.1, WP_008680318.1, WP_008688304.1, WP_044302583.1, WP_008682857.1, WP_044300681.1, WP_008673823.1, WP_008681720.1, WP_008684321.1, WP_008687531.1, WP_044303979.1, WP_081613944.1, WP_008677796.1, WP_008674438.1, WP_008689382.1, WP_008679500.1, WP_008683353.1, WP_008676809.1, WP_008676268.1, WP_081613871.1, WP_008673400.1, WP_008685353.1